Carbohydrates and related molecules in Actinoalloteichus cyanogriseus NRRL B 2194
Subsystem of EMBL GEMs Actinoalloteichus cyanogriseus NRRL B 2194, a genome-scale metabolic model of Actinoalloteichus cyanogriseus NRRL B 2194. It holds 12 reactions and 9 genes.
The model file names no subsystems; reactions are grouped by the subsystem or pathway that their identifiers have in BiGG, VMH, KEGG or MetaCyc, so a group may be only a fragment of its pathway.

1. Alpha amylase, EC 3.2.1.1
   Starch => Dextrin  (extracellular space)
   Genes: WP_035275733.1

2. Aldehyde dehydrogenase  propanal  NAD
   H2O + NAD+ + Propanal => 2 H+ + NADH + Propionate (n-C3:0)  (cytosol)
   Genes: WP_026419385.1

3. Aldehyde dehydrogenase  aminoacetaldehyde  NAD
   H2O + NAD+ + Aminoacetaldehyde => Glycine + H+ + NADH  (cytosol)
   Genes: WP_026419385.1

4. Aldehyde dehydrogenase  hexanal  NAD, EC 1.2.1.3, 1.2.1.36, 1.2.1.48
   H2O + NAD+ + Hexanal => 2 H+ + Hexanoate (n-C6:0) + NADH  (cytosol)
   Genes: WP_026419385.1

5. Arabinose reductase, EC 1.1.1.2, 1.1.1.21
   L-Arabinose + H+ + NADPH <=> NADP+ + L Arabinitol  (cytosol)
   Genes: WP_026417721.1 or WP_030107334.1

6. Glucarate dehydratase, EC 4.2.1.40
   D-Glucarate => H2O + 5 Dehydro 4 deoxy D glucarate  (cytosol)
   Genes: WP_081715335.1

7. 5 dehydro 4 deoxyglucarate aldolase, EC 4.1.2.20
   5 Dehydro 4 deoxy D glucarate => Pyruvate + 2 Hydroxy 3 oxopropanoate  (cytosol)

8. 2 hydroxy 3 oxopropionate reductase  NAD, EC 1.1.1, 1.1.1.60
   (R)-Glycerate + NAD+ <=> H+ + NADH + 2 Hydroxy 3 oxopropanoate  (cytosol)
   Genes: WP_030104625.1

9. Glyoxalate carboligase, EC 4.1.1.47
   2 Glyoxylate + H+ => CO2 + 2 Hydroxy 3 oxopropanoate  (cytosol)
   Genes: WP_030227171.1

10. Gluconokinase, EC 2.7.1.12
   ATP + D Gluconate => 6-Phospho-D-gluconate + ADP + H+  (cytosol)

11. Inositol catabolic reactions  lumped
   ATP + 2-Inosose => ADP + Dihydroxyacetone phosphate + 2 H+ + Malonate semialdehyde  (cytosol)

12. Alpha N arabinofuranosidase
   3 H2O + Alpha L Arabinan => 3 L-Arabinose  (extracellular space)
   Genes: WP_026420126.1 or WP_030227201.1

Genes: WP_035275733.1, WP_026419385.1, WP_026417721.1, WP_030107334.1, WP_081715335.1, WP_030227171.1, WP_030104625.1, WP_026420126.1, WP_030227201.1